CHD family mediated chromatin remodeling pathway
Mus musculus, Rat Genome Database Pathway Ontology annotations

The CHD (chromodomain, helicase, DNA binding) family of remodelers has initially been purified from Xenopus laevis. Some CHD remodelers are involved in sliding and ejection of nucleosome to promote transcription while others may have repressive roles.

Identifier: PW:0001409
Parent terms: is a chromatin remodeling pathway
Evidence codes: ISO sequence orthology

Genes annotated directly (14):
- Chd3 (chromodomain helicase DNA binding protein 3): ISO PMID:24880148
- Rbbp7 (retinoblastoma binding protein 7, chromatin remodeling factor): ISO PMID:24880148
- Chd4 (chromodomain helicase DNA binding protein 4): ISO PMID:24880148
- Mbd3 (methyl-CpG binding domain protein 3): ISO PMID:24880148
- Mbd2 (methyl-CpG binding domain protein 2): ISO PMID:24880148
- Mta1 (metastasis associated 1): ISO PMID:24880148
- Gatad2a (GATA zinc finger domain containing 2A): ISO PMID:24880148
- Rbbp4 (retinoblastoma binding protein 4, chromatin remodeling factor): ISO PMID:24880148
- Mta3 (metastasis associated 3): ISO PMID:24880148
- Hdac1 (histone deacetylase 1): ISO PMID:24880148
- Mta2 (metastasis-associated gene family, member 2): ISO PMID:24880148
- Gatad2b (GATA zinc finger domain containing 2B): ISO PMID:24880148
- Hdac2 (histone deacetylase 2): ISO PMID:24880148
- Chd5 (chromodomain helicase DNA binding protein 5): ISO PMID:24880148
